DTDP-L-rhamnose biosynthesis in Trebonia kvetii

Class: Carbohydrate biosynthesis. Proteins placed by automatic annotation (unreviewed entries).

Other members. Genes: rfbD (EAS64_15105, A0A6P2BXY4)
